Pathway: Alanine, aspartate and glutamate metabolism - Candidatus Marifrigoribacter sp. Uisw_064
KEGG pathway maui00250
Organism: Candidatus Marifrigoribacter sp. Uisw_064 (Prokaryotes > Bacteria > Bacteroidota > Marifrigoribacter)
Genes are placed on KEGG's reference pathway by orthology. The organism may not use every step.
Only part of this genome's gene assignments is listed here.
Class: Metabolism > Amino acid metabolism

[Reactions]
L-Glutamine => Ammonia + L-Glutamate. L-Glutamine + H2O <=> L-Glutamate + Ammonia (R00256, EC 6.3.5.5). Catalysed by carbamoyl-phosphate synthase large subunit: carB (ABXT64_00805).
L-Glutamine => Carbamoyl phosphate. 2 ATP + L-Glutamine + HCO3- + H2O <=> 2 ADP + Orthophosphate + L-Glutamate + Carbamoyl phosphate (R00575, EC 6.3.5.5). Catalysed by carbamoyl-phosphate synthase large subunit: carB.
L-Aspartate <=> L-Asparagine. ATP + L-Aspartate + L-Glutamine + H2O <=> AMP + Diphosphate + L-Asparagine + L-Glutamate (R00578, EC 6.3.5.4). Catalysed by asparagine synthase (glutamine-hydrolysing): asnB (ABXT64_10195).
